Organism: Fuscibacter oryzae. Proteins placed by automatic annotation (unreviewed entries).

Sub-pathway: menaquinol from 1,4-dihydroxy-2-naphthoate
Step 2 of 2: demethylmenaquinone methyltransferase (EC 2.1.1.163); 2-methoxy-6-polyprenyl-1,4-benzoquinol methylase (EC 2.1.1.201). Genes: ubiE (JI744_09630, A0A8J7MV36)
  a 2-demethylmenaquinol + S-adenosyl-L-methionine = a menaquinol + S-adenosyl-L-homocysteine + H(+) [RHEA:42640]
  a 2-methoxy-6-(all-trans-polyprenyl)benzene-1,4-diol + S-adenosyl-L-methionine = a 5-methoxy-2-methyl-3-(all-trans-polyprenyl)benzene-1,4-diol + S-adenosyl-L-homocysteine + H(+) [RHEA:28286]

Pathway: menaquinone biosynthesis (quinol/quinone metabolism) in Fuscibacter oryzae.
